FMN biosynthesis in Tetrapyrgos nigripes

Class: Cofactor biosynthesis. Proteins placed by automatic annotation (unreviewed entries).

Other members. Genes: D9758_001278 (A0A8H5GRM3)
